# Rozella allomycis s.cell NTCB_NTBX_spades nr (Rozal_SC1)

Carbohydrate-active enzymes of this genome, by CAZy family (JGI protein ids).
Taxonomy ID: 281847
Lineage: cellular organisms; Eukaryota; Opisthokonta; Fungi; Fungi incertae sedis; Rozellomycota; Rozellomycota incertae sedis; Rozella
PMID: 30297742
Glycoside Hydrolases (GH) in 28 proteins; GlycosylTransferases (GT) in 55 proteins; Carbohydrate Esterases (CE) in 6 proteins; Auxiliary Activitys (AA) in 7 proteins; Carbohydrate-Binding Modules (CBM) in 3 proteins

GH2 (1): 23737
GH5 (2): 29863; 27777
GH13+GH133 (1): 15836
GH16 (1): 28209
GH18 (3): 27861; 27690; 29112
GH19 (3): 14725; 30843; 31526
GH31 (2): 2891; 31418
GH37 (6): 2187; 28264; 29040; 29024; 2755; 29265
GH38 (2): 29543; 25899
GH47 (3): 30596; 28462; 28585
GH63 (1): 10279
GH85 (1): 27939
GT1 (4): 28709; 13445; 16365; 31865
GT2 (5): 11206; 27976; 29208; 27974; 28731
GT3 (1): 29404
GT4 (5): 28982; 27147; 14820; 26943; 30671
GT10 (1): 21264
GT13 (1): 28934
GT14 (2): 20659; 27795
GT15 (2): 14556; 27050
GT17 (1): 31256
GT20 (1): 7844
GT21 (1): 29091
GT22 (3): 24344; 27412; 29775
GT23 (1): 24264
GT24 (1): 29159
GT31 (2): 27363; 22187
GT33 (1): 27827
GT35 (1): 27009
GT39 (1): 26840
GT49 (1): 21908
GT50 (1): 26967
GT57 (2): 30043; 29413
GT58 (1): 31023
GT59 (1): 23054
GT61 (1): 28183
GT66 (1): 30127
GT76 (1): 28507
GT91 (3): 29343; 29336; 30695
GT114 (3): 29855; 30720; 26557
GTnc (6): 31291; 31333; 26445; 29792; 27846; 30541
CE4 (6): 30631; 30231; 27391; 30475; 30390; 29947
AA2 (1): 28199
AA5 (2): 28198; 15299
AA6 (1): 28319
AA11 (3): 16835; 12035; 27547
CBM48 (2): 30054; 27071
CBM48+GH13 (1): 19810